Organism: Janthinobacterium svalbardense. Proteins placed by automatic annotation (unreviewed entries).

Sub-pathway: prephenate from chorismate
Step 1 of 1: chorismate mutase (EC 5.4.99.5); prephenate dehydratase (EC 4.2.1.51). Genes: CNX70_08155 (A0A290X3J7)
  chorismate = prephenate [RHEA:13897]
  prephenate + H(+) = 3-phenylpyruvate + CO2 + H2O [RHEA:21648]

Pathway: prephenate biosynthesis (metabolic intermediate biosynthesis) in Janthinobacterium svalbardense.
